Organism: Zea mays
Source: MapMan bin assignment (MapMan store resource 537)

Genes assigned to this bin (1):
- LOC100193917 (uncharacterized LOC100193917)

MapMan bin: Protein biosynthesis > ribosome biogenesis > small ribosomal subunit (SSU) > SSU processome > pre-40S ribosomal subunit nuclear assembly > UtpA module > assembly factor (UTP10)
Identifier: 17.1.3.2.1.2.2
Parent bin: Protein biosynthesis > ribosome biogenesis > small ribosomal subunit (SSU) > SSU processome > pre-40S ribosomal subunit nuclear assembly > UtpA module
